# Chloroalkane and chloroalkene degradation - Jeotgalibaca sp. PTS2502
KEGG pathway jep00625
Organism: Jeotgalibaca sp. PTS2502 (Prokaryotes > Bacteria > Bacilli > Jeotgalibaca)
Genes are placed on KEGG's reference pathway by orthology. The organism may not use every step.
Class: Metabolism > Xenobiotics biodegradation and metabolism

Reactions:
* Chloroacetaldehyde => Chloroacetic acid. Chloroacetaldehyde + NAD+ + H2O <=> Chloroacetic acid + NADH + H+ (R05286, EC 1.2.1.3). Catalysed by aldehyde dehydrogenase (NAD+): BW721_07805.
* Chloroacetic acid => Glycolate. Chloroacetic acid + H2O <=> Glycolate + Hydrochloric acid (R05287, EC 3.8.1.2). Catalysed by 2-haloacid dehalogenase: BW721_07295.
* trans-3-Chloro-2-propene-1-ol => trans-3-Chloroallyl aldehyde. trans-3-Chloro-2-propene-1-ol + NAD+ <=> trans-3-Chloroallyl aldehyde + NADH + H+ (R05233, EC 1.1.1.1). Catalysed by acetaldehyde dehydrogenase / alcohol dehydrogenase: BW721_04105; alcohol dehydrogenase, propanol-preferring: BW721_02170.
* trans-3-Chloroallyl aldehyde => trans-3-Chloroacrylic acid. trans-3-Chloroallyl aldehyde + H2O <=> trans-3-Chloroacrylic acid + 2 H+ (R05237, EC 1.2.1.3). Catalysed by aldehyde dehydrogenase (NAD+): BW721_07805.
* cis-3-Chloro-2-propene-1-ol => cis-3-Chloroallyl aldehyde. cis-3-Chloro-2-propene-1-ol + NAD+ <=> cis-3-Chloroallyl aldehyde + NADH + H+ (R05234, EC 1.1.1.1). Catalysed by acetaldehyde dehydrogenase / alcohol dehydrogenase: BW721_04105; alcohol dehydrogenase, propanol-preferring: BW721_02170.
* cis-3-Chloroallyl aldehyde => cis-3-Chloroacrylic acid. cis-3-Chloroallyl aldehyde + H2O <=> cis-3-Chloroacrylic acid + 2 H+ (R05238, EC 1.2.1.3). Catalysed by aldehyde dehydrogenase (NAD+): BW721_07805.
